coenzyme A biosynthesis II (eukaryotic) in Globisporangium ultimum
Subsystem of 16bestgem Pythium ultimum, a genome-scale metabolic model of Globisporangium ultimum. It holds 4 reactions and 12 genes.

- (R)-4'-phosphopantothenate + L-cysteine + ATP => H+ + (R)-4'-phosphopantothenoyl-L-cysteine + diphosphate + AMP in the cytosol. (R)-4'-Phosphopantothenate:L-cysteine ligase, encoded by (PYU1_T005399) or (PYU1_T012715).
- H+ + (R)-4'-phosphopantothenoyl-L-cysteine => 4'-phosphopantetheine + CO2 in the cytosol. N-[(R)-4'-Phosphopantothenoyl]-L-cysteine carboxy-lyase, encoded by (PYU1_T010493) or (PYU1_T002256) or (PYU1_T014838) or (PYU1_T002131) or (PYU1_T003012) or (PYU1_T007763).
- H+ + 4'-phosphopantetheine + ATP => 3'-dephospho-CoA + diphosphate in the cytosol. ATP:pantetheine-4'-phosphate adenylyltransferase, encoded by (PYU1_T001812) or (PYU1_T006844) or (PYU1_T013699).
- 3'-dephospho-CoA + ATP => CoA + ADP + H+ in the cytosol. ATP:dephospho-CoA 3'-phosphotransferase, encoded by (PYU1_T001812) or (PYU1_T013699) or (PYU1_T000468).

Genes: PYU1_T001812, PYU1_T013699, PYU1_T000468, PYU1_T010493, PYU1_T002256, PYU1_T014838, PYU1_T002131, PYU1_T003012, PYU1_T007763, PYU1_T006844, PYU1_T005399, PYU1_T012715